Organism: Oryza sativa ssp. japonica
Source: MapMan bin assignment (PLAZA 5.0)

Regulatory protein (2):
- LOC4344465 (protein TRACHEARY ELEMENT DIFFERENTIATION-RELATED 7A)
- LOC9268931 (protein TRACHEARY ELEMENT DIFFERENTIATION-RELATED 7)

MapMan bin: Cell wall organisation > cellulose > cellulose synthase complex (CSC) > secondary cell wall CSC
Identifier: 21.1.1.5
Parent bin: Cell wall organisation > cellulose > cellulose synthase complex (CSC)
Child terms with annotated genes: Cell wall organisation > cellulose > cellulose synthase complex (CSC) > secondary cell wall CSC > regulatory protein (TED) (2)
